MapMan bin: Nutrient uptake > nitrogen assimilation > nitrate assimilation > nitrate reductase
Species: Carica papaya
Database: MapMan bin assignment (PLAZA 5.0)
Identifier: 25.1.3.1
Parent bin: Nutrient uptake > nitrogen assimilation > nitrate assimilation

Genes assigned to this bin (1):
- Cpa.g.sc49.137
